Carbohydrate-active enzymes of one genome, by CAZy family (locus or protein name [GenBank protein]).
Glycoside Hydrolases (GH) in 7 proteins; GlycosylTransferases (GT) in 8 proteins; Carbohydrate Esterases (CE) in 1 proteins; Carbohydrate-Binding Modules (CBM) in 3 proteins

GH3
  QIA42_03095 [WNY67922.1]
  QIA42_00010 [WNY67350.1]
GH23
  QIA42_01280 [WNY68143.1]
GH63
  QIA42_01860 [WNY67700.1]
GH77
  QIA42_00805 (MalQ) [WNY67500.1]
GH170
  QIA42_04275 [WNY68173.1]
GHnc
  QIA42_02615 [WNY67835.1]
GT2
  QIA42_02835 [WNY67876.1]
  QIA42_00945 [WNY67526.1]
GT4
  QIA42_02245 [WNY67767.1]
GT28
  QIA42_03850 (MurG) [WNY68057.1]
GT51
  QIA42_03675 [WNY68026.1]
GT119
  QIA42_01495 (FtsW) [WNY67629.1]
  QIA42_03610 (RodA) [WNY68153.1]
GTnc
  QIA42_03335 [WNY67965.1]
CE9
  QIA42_00730 (NagA) [WNY67486.1]
CBM50
  QIA42_03825 [WNY68052.1]
CBM50+CBM50
  QIA42_01295 [WNY67589.1]
CBM50+CBM50+CBM50+CBM50+CBM50
  QIA42_03125 [WNY67927.1]

The entry described above is Borreliella carolinensis SCW-22.